Protein homeostasis > autophagy > phagophore expansion > ATG8-phosphatidylethanolamine conjugation system > ATG8-conjugation E2 protein (ATG3)
Avicennia marina, MapMan bin assignment (PLAZA 5.0)

Identifier: 19.3.3.4.3
Parent bin: Protein homeostasis > autophagy > phagophore expansion > ATG8-phosphatidylethanolamine conjugation system

Genes assigned to this bin (2):
- MSTRG.27208
- MSTRG.8834
